Organism: Candidatus Ishikawaella capsulata Mpkobe, genome GCF_000828515.1 (Gammaproteobacteria); 3 of 4 orthologous groups of one pathway present.

- SerA, Phosphoglycerate dehydrogenase (COG0111; EC 1.1.1.95): ICMP_RS00485 (WP_041068734.1, 379 aa)
- SerC, Phosphoserine aminotransferase (COG1932; EC 2.6.1.52): ICMP_RS01900 (WP_041069363.1, 361 aa)
- GlyA, Glycine/serine hydroxymethyltransferase (COG0112; EC 2.1.2.1): ICMP_RS01905 (WP_041069366.1, 417 aa)
Not found in this genome: SerB (COG0560)

Pathway or system: Serine biosynthesis.
